# Thecc1EG012077 targets (part 3 of 3)

Organism: Theobroma cacao
Source: PlantRegMap
Method: promoter scan with the factor's binding motif, no further support

Genes with the motif in their promoter, continued:
Thecc1EG025138, Thecc1EG019300, Thecc1EG024494, Thecc1EG033792, Thecc1EG003802, Thecc1EG006335, Thecc1EG012532, Thecc1EG038092, Thecc1EG007431, Thecc1EG000265, Thecc1EG033091, Thecc1EG020238, Thecc1EG034570, Thecc1EG020662, Thecc1EG034031, Thecc1EG002875, Thecc1EG043585, Thecc1EG000746, Thecc1EG046330, Thecc1EG014480, Thecc1EG044493, Thecc1EG022486, Thecc1EG026647, Thecc1EG005855, Thecc1EG020823,
Thecc1EG007738, Thecc1EG024905, Thecc1EG010127, Thecc1EG020115, Thecc1EG026753, Thecc1EG007424, Thecc1EG001029, Thecc1EG032077, Thecc1EG028905, Thecc1EG035501, Thecc1EG031516, Thecc1EG015978, Thecc1EG037941, Thecc1EG025710, Thecc1EG002621, Thecc1EG006501, Thecc1EG046795, Thecc1EG035293, Thecc1EG001875, Thecc1EG009018, Thecc1EG042943, Thecc1EG007726, Thecc1EG004672, Thecc1EG019794, Thecc1EG010671,
Thecc1EG042454, Thecc1EG022063, Thecc1EG020156, Thecc1EG019672, Thecc1EG034727, Thecc1EG026550, Thecc1EG033805, Thecc1EG008141, Thecc1EG042392, Thecc1EG034929, Thecc1EG000084, Thecc1EG011870, Thecc1EG034297, Thecc1EG026184, Thecc1EG004138, Thecc1EG014919, Thecc1EG031258, Thecc1EG036324, Thecc1EG030478, Thecc1EG005704, Thecc1EG044260, Thecc1EG025727, Thecc1EG026470, Thecc1EG031123, Thecc1EG006317,
Thecc1EG035802, Thecc1EG014523, Thecc1EG045958, Thecc1EG038829, Thecc1EG006397, Thecc1EG015049, Thecc1EG020066, Thecc1EG027065, Thecc1EG011571, Thecc1EG019648, Thecc1EG021055, Thecc1EG020168, Thecc1EG000813, Thecc1EG027346, Thecc1EG043024, Thecc1EG044756, Thecc1EG042691, Thecc1EG018704, Thecc1EG027587, Thecc1EG005692, Thecc1EG037771, Thecc1EG011857, Thecc1EG038000, Thecc1EG029981, Thecc1EG019936,
Thecc1EG004494, Thecc1EG007538, Thecc1EG001277, Thecc1EG013070, Thecc1EG018069, Thecc1EG031083, Thecc1EG021320, Thecc1EG040597, Thecc1EG039980, Thecc1EG011165, Thecc1EG035360, Thecc1EG035551, Thecc1EG021070, Thecc1EG029891, Thecc1EG041693, Thecc1EG021057, Thecc1EG034835, Thecc1EG029084, Thecc1EG030270, Thecc1EG026034, Thecc1EG020140, Thecc1EG001558, Thecc1EG045492, Thecc1EG000849, Thecc1EG006821,
Thecc1EG020739, Thecc1EG022059, Thecc1EG000138, Thecc1EG000142, Thecc1EG025713, Thecc1EG036944, Thecc1EG000586, Thecc1EG043037, Thecc1EG016289, Thecc1EG025507, Thecc1EG010689, Thecc1EG005727, Thecc1EG026107, Thecc1EG007747, Thecc1EG006623, Thecc1EG010077, Thecc1EG031517, Thecc1EG032620, Thecc1EG022609, Thecc1EG023099, Thecc1EG019440, Thecc1EG034422, Thecc1EG015009, Thecc1EG038333, Thecc1EG007549,
Thecc1EG009019, Thecc1EG046397, Thecc1EG020197, Thecc1EG029076, Thecc1EG014436, Thecc1EG029312, Thecc1EG004658, Thecc1EG032047, Thecc1EG002435, Thecc1EG020537, Thecc1EG025440, Thecc1EG003961, Thecc1EG034137, Thecc1EG007601, Thecc1EG027261, Thecc1EG024816, Thecc1EG017451, Thecc1EG001458, Thecc1EG026712, Thecc1EG030602, Thecc1EG036898, Thecc1EG045318, Thecc1EG016002, Thecc1EG000354, Thecc1EG004180,
Thecc1EG029311, Thecc1EG015040, Thecc1EG000071, Thecc1EG037429, Thecc1EG022555, Thecc1EG034263, Thecc1EG019187, Thecc1EG024066, Thecc1EG029120, Thecc1EG023924, Thecc1EG047047, Thecc1EG002686, Thecc1EG015442, Thecc1EG020104, Thecc1EG006046, Thecc1EG016909, Thecc1EG032044, Thecc1EG006006, Thecc1EG039219, Thecc1EG003123, Thecc1EG018546, Thecc1EG024053, Thecc1EG029765, Thecc1EG037930, Thecc1EG034599,
Thecc1EG022704, Thecc1EG040051, Thecc1EG026606, Thecc1EG026143, Thecc1EG026570, Thecc1EG010105, Thecc1EG000356, Thecc1EG042273, Thecc1EG016951, Thecc1EG045637, Thecc1EG023777, Thecc1EG019509, Thecc1EG005441, Thecc1EG035446, Thecc1EG033385, Thecc1EG034044, Thecc1EG016131, Thecc1EG003148, Thecc1EG023889, Thecc1EG014462, Thecc1EG034637, Thecc1EG036919, Thecc1EG000733, Thecc1EG022498, Thecc1EG030623,
Thecc1EG037260, Thecc1EG005318, Thecc1EG042079, Thecc1EG000641, Thecc1EG008018, Thecc1EG004332, Thecc1EG035031, Thecc1EG038042, Thecc1EG029790, Thecc1EG019822, Thecc1EG020203, Thecc1EG025007, Thecc1EG026441, Thecc1EG033786, Thecc1EG032716, Thecc1EG015444, Thecc1EG046332, Thecc1EG025075, Thecc1EG006214, Thecc1EG038025, Thecc1EG032737, Thecc1EG017280, Thecc1EG030905, Thecc1EG004487, Thecc1EG034606,
Thecc1EG022509, Thecc1EG025281, Thecc1EG034367, Thecc1EG011167, Thecc1EG000204, Thecc1EG037099, Thecc1EG037713, Thecc1EG015555, Thecc1EG007937, Thecc1EG010179, Thecc1EG035202, Thecc1EG005644, Thecc1EG007299, Thecc1EG029181, Thecc1EG015003, Thecc1EG001502, Thecc1EG010561, Thecc1EG029609, Thecc1EG010582, Thecc1EG039291, Thecc1EG015961, Thecc1EG000172, Thecc1EG013885, Thecc1EG011578, Thecc1EG041138,
Thecc1EG008297, Thecc1EG035012, Thecc1EG033946, Thecc1EG014139, Thecc1EG019638, Thecc1EG043731, Thecc1EG040096, Thecc1EG014952, Thecc1EG017384, Thecc1EG020384, Thecc1EG013793, Thecc1EG020471, Thecc1EG007374, Thecc1EG041910, Thecc1EG029624, Thecc1EG027764, Thecc1EG011686, Thecc1EG002343, Thecc1EG038162, Thecc1EG002573, Thecc1EG030015, Thecc1EG029814, Thecc1EG014264, Thecc1EG015395, Thecc1EG006124,
Thecc1EG014987, Thecc1EG025087, Thecc1EG001679, Thecc1EG016191, Thecc1EG030318, Thecc1EG042360, Thecc1EG019145, Thecc1EG010675, Thecc1EG039977, Thecc1EG002009, Thecc1EG034723, Thecc1EG034991, Thecc1EG011285, Thecc1EG031946, Thecc1EG042536, Thecc1EG030531, Thecc1EG038748, Thecc1EG000552, Thecc1EG016460, Thecc1EG043105, Thecc1EG006991, Thecc1EG020142, Thecc1EG034861, Thecc1EG002843, Thecc1EG026737,
Thecc1EG007705, Thecc1EG010255, Thecc1EG017180, Thecc1EG018675, Thecc1EG014484, Thecc1EG004314, Thecc1EG001554, Thecc1EG011942, Thecc1EG000792, Thecc1EG008161, Thecc1EG009924, Thecc1EG033598, Thecc1EG018498, Thecc1EG030374, Thecc1EG005849, Thecc1EG035564, Thecc1EG011790, Thecc1EG039855, Thecc1EG021921, Thecc1EG015806, Thecc1EG012241, Thecc1EG037271, Thecc1EG008869, Thecc1EG042190, Thecc1EG041496,
Thecc1EG006630, Thecc1EG015329, Thecc1EG011487, Thecc1EG013860, Thecc1EG005461, Thecc1EG004166, Thecc1EG043281, Thecc1EG025638, Thecc1EG020830, Thecc1EG038061, Thecc1EG017072, Thecc1EG020242, Thecc1EG037451, Thecc1EG003125, Thecc1EG026568, Thecc1EG046168, Thecc1EG021157, Thecc1EG023150, Thecc1EG029626, Thecc1EG030206, Thecc1EG038565, Thecc1EG012270, Thecc1EG032561, Thecc1EG040332, Thecc1EG011193,
Thecc1EG001031, Thecc1EG037307, Thecc1EG004269, Thecc1EG005047, Thecc1EG024876, Thecc1EG045044, Thecc1EG029078, Thecc1EG029576, Thecc1EG001384, Thecc1EG012152, Thecc1EG019473, Thecc1EG026399, Thecc1EG019720, Thecc1EG014747, Thecc1EG034813, Thecc1EG006161, Thecc1EG045588, Thecc1EG029429, Thecc1EG002546, Thecc1EG006698, Thecc1EG000775, Thecc1EG020024, Thecc1EG015644, Thecc1EG000992, Thecc1EG033793,
Thecc1EG013057, Thecc1EG037463, Thecc1EG002312, Thecc1EG021744, Thecc1EG005182, Thecc1EG010876, Thecc1EG012130, Thecc1EG015041, Thecc1EG021119, Thecc1EG000732, Thecc1EG014204, Thecc1EG025861, Thecc1EG040717, Thecc1EG024511, Thecc1EG021900, Thecc1EG022566, Thecc1EG037795, Thecc1EG014479, Thecc1EG015710, Thecc1EG025757, Thecc1EG045555, Thecc1EG033872, Thecc1EG019895, Thecc1EG014468, Thecc1EG007760,
Thecc1EG018942, Thecc1EG029309, Thecc1EG008737, Thecc1EG026178, Thecc1EG031944, Thecc1EG046780, Thecc1EG007643, Thecc1EG011484, Thecc1EG005679, Thecc1EG041231, Thecc1EG027750, Thecc1EG005379, Thecc1EG024415, Thecc1EG022924, Thecc1EG025331, Thecc1EG011287, Thecc1EG029785, Thecc1EG027435, Thecc1EG020973, Thecc1EG005698, Thecc1EG024330, Thecc1EG002746, Thecc1EG021357, Thecc1EG025877, Thecc1EG002069,
Thecc1EG007290, Thecc1EG012777, Thecc1EG013776, Thecc1EG029689, Thecc1EG005416, Thecc1EG021527, Thecc1EG029600, Thecc1EG037641, Thecc1EG026220, Thecc1EG040781, Thecc1EG036314, Thecc1EG008030, Thecc1EG037248, Thecc1EG017078, Thecc1EG013705, Thecc1EG032003, Thecc1EG036930, Thecc1EG037359, Thecc1EG038304, Thecc1EG034062, Thecc1EG022502, Thecc1EG041849, Thecc1EG019851, Thecc1EG028339, Thecc1EG010885,
Thecc1EG007667, Thecc1EG025688, Thecc1EG029768, Thecc1EG001215, Thecc1EG031864, Thecc1EG042153, Thecc1EG031490, Thecc1EG019696, Thecc1EG018081, Thecc1EG001310, Thecc1EG037252, Thecc1EG001050, Thecc1EG021121, Thecc1EG015854, Thecc1EG042055, Thecc1EG025808, Thecc1EG004432, Thecc1EG029670, Thecc1EG004644, Thecc1EG004896, Thecc1EG037686, Thecc1EG029869, Thecc1EG010198, Thecc1EG025435, Thecc1EG042177,
Thecc1EG012105, Thecc1EG018560, Thecc1EG024742, Thecc1EG006669, Thecc1EG019583, Thecc1EG004732, Thecc1EG012490, Thecc1EG042111, Thecc1EG020290, Thecc1EG039915, Thecc1EG045782, Thecc1EG005266, Thecc1EG016945, Thecc1EG030820, Thecc1EG033809, Thecc1EG011746, Thecc1EG013936, Thecc1EG028313, Thecc1EG035329, Thecc1EG037134, Thecc1EG044412, Thecc1EG038835, Thecc1EG031384, Thecc1EG008611, Thecc1EG041382,
Thecc1EG030235, Thecc1EG027833, Thecc1EG015543, Thecc1EG024613, Thecc1EG005968, Thecc1EG000125, Thecc1EG001348, Thecc1EG036744, Thecc1EG010316, Thecc1EG006894, Thecc1EG027203, Thecc1EG041987, Thecc1EG020134, Thecc1EG024558, Thecc1EG011514, Thecc1EG016251, Thecc1EG018448, Thecc1EG032322, Thecc1EG011058, Thecc1EG006071, Thecc1EG037986, Thecc1EG002335, Thecc1EG045189, Thecc1EG023925, Thecc1EG031065,
Thecc1EG026159, Thecc1EG037653, Thecc1EG025734, Thecc1EG030311, Thecc1EG026732, Thecc1EG040647, Thecc1EG000370, Thecc1EG000348, Thecc1EG007647, Thecc1EG042738, Thecc1EG026434, Thecc1EG006749, Thecc1EG029040, Thecc1EG015642, Thecc1EG004023, Thecc1EG034087, Thecc1EG000116, Thecc1EG014776, Thecc1EG043399, Thecc1EG016011, Thecc1EG013930, Thecc1EG045748, Thecc1EG019500, Thecc1EG030366, Thecc1EG042871,
Thecc1EG021498, Thecc1EG016926, Thecc1EG020500, Thecc1EG006442, Thecc1EG029548, Thecc1EG030040, Thecc1EG034539, Thecc1EG004845, Thecc1EG041850, Thecc1EG043681, Thecc1EG006799, Thecc1EG007746, Thecc1EG020232, Thecc1EG021854, Thecc1EG037925, Thecc1EG031635, Thecc1EG017430, Thecc1EG006020, Thecc1EG022864, Thecc1EG008856, Thecc1EG021218, Thecc1EG027045, Thecc1EG017806, Thecc1EG037261, Thecc1EG019092,
Thecc1EG026000, Thecc1EG016145, Thecc1EG035596, Thecc1EG016445, Thecc1EG039236, Thecc1EG010806, Thecc1EG020493, Thecc1EG030464, Thecc1EG022301, Thecc1EG017296, Thecc1EG021737, Thecc1EG037303, Thecc1EG000271, Thecc1EG000177, Thecc1EG020114, Thecc1EG002199, Thecc1EG027752, Thecc1EG002930, Thecc1EG045130, Thecc1EG001815, Thecc1EG019897, Thecc1EG012083, Thecc1EG037088, Thecc1EG015071, Thecc1EG021244,
Thecc1EG025139, Thecc1EG021787, Thecc1EG002685, Thecc1EG000299, Thecc1EG001735, Thecc1EG025014, Thecc1EG026035, Thecc1EG016871, Thecc1EG042979, Thecc1EG022310, Thecc1EG005892, Thecc1EG015838, Thecc1EG016296, Thecc1EG006848, Thecc1EG018471, Thecc1EG029848, Thecc1EG019063, Thecc1EG042464, Thecc1EG000662, Thecc1EG018906, Thecc1EG011935, Thecc1EG014059, Thecc1EG037506, Thecc1EG025793, Thecc1EG045329,
Thecc1EG027369, Thecc1EG020580, Thecc1EG020068, Thecc1EG037945, Thecc1EG005476, Thecc1EG022017, Thecc1EG032264, Thecc1EG000644, Thecc1EG025366, Thecc1EG004951, Thecc1EG012700, Thecc1EG031191, Thecc1EG011380, Thecc1EG041531, Thecc1EG001715, Thecc1EG038313, Thecc1EG027894, Thecc1EG007517, Thecc1EG014282, Thecc1EG000194, Thecc1EG033502, Thecc1EG018065, Thecc1EG037246, Thecc1EG046314, Thecc1EG016844,
Thecc1EG001207, Thecc1EG013858, Thecc1EG015521, Thecc1EG024365, Thecc1EG015323, Thecc1EG021363, Thecc1EG029534, Thecc1EG026314, Thecc1EG011813, Thecc1EG008599, Thecc1EG002338, Thecc1EG046943, Thecc1EG010304, Thecc1EG010950, Thecc1EG034798, Thecc1EG016876, Thecc1EG017479, Thecc1EG020004, Thecc1EG029217, Thecc1EG002715, Thecc1EG024200, Thecc1EG004807, Thecc1EG034954, Thecc1EG042047, Thecc1EG034391,
Thecc1EG014649, Thecc1EG021920, Thecc1EG007230, Thecc1EG016422, Thecc1EG007789, Thecc1EG007593, Thecc1EG026170, Thecc1EG023805, Thecc1EG031145, Thecc1EG030391, Thecc1EG023143, Thecc1EG007197, Thecc1EG015362, Thecc1EG040720, Thecc1EG000403, Thecc1EG039235, Thecc1EG005481, Thecc1EG010477, Thecc1EG041897, Thecc1EG006126, Thecc1EG030593, Thecc1EG029718, Thecc1EG040832, Thecc1EG029701, Thecc1EG030231,
Thecc1EG034126, Thecc1EG011949, Thecc1EG001480, Thecc1EG031352, Thecc1EG034189, Thecc1EG026726, Thecc1EG005429, Thecc1EG042567, Thecc1EG045616, Thecc1EG041568, Thecc1EG019970, Thecc1EG005109, Thecc1EG014884, Thecc1EG011375, Thecc1EG006998, Thecc1EG021767, Thecc1EG042577, Thecc1EG031374, Thecc1EG017480, Thecc1EG021455, Thecc1EG021382, Thecc1EG016663, Thecc1EG008736, Thecc1EG007149, Thecc1EG034640,
Thecc1EG046843, Thecc1EG040406, Thecc1EG026246, Thecc1EG020433, Thecc1EG011039, Thecc1EG027148, Thecc1EG014829, Thecc1EG010813, Thecc1EG004939, Thecc1EG030301, Thecc1EG030967, Thecc1EG029135, Thecc1EG003516, Thecc1EG002835, Thecc1EG036922, Thecc1EG018828, Thecc1EG008817, Thecc1EG038912, Thecc1EG031469, Thecc1EG037891, Thecc1EG025450, Thecc1EG043801, Thecc1EG003999, Thecc1EG016174, Thecc1EG019749,
Thecc1EG029597, Thecc1EG041779, Thecc1EG036942, Thecc1EG027897, Thecc1EG012243, Thecc1EG005786, Thecc1EG007519, Thecc1EG037123, Thecc1EG003171, Thecc1EG019614, Thecc1EG033455, Thecc1EG008192, Thecc1EG028130, Thecc1EG042059, Thecc1EG007200, Thecc1EG011301, Thecc1EG040521, Thecc1EG027569, Thecc1EG003863, Thecc1EG030153, Thecc1EG029267, Thecc1EG030213, Thecc1EG031359, Thecc1EG026436, Thecc1EG032524,
Thecc1EG008819, Thecc1EG034464, Thecc1EG031867, Thecc1EG015446, Thecc1EG034624, Thecc1EG005987, Thecc1EG042287, Thecc1EG025859, Thecc1EG031396, Thecc1EG030054, Thecc1EG043101, Thecc1EG042531, Thecc1EG010374, Thecc1EG001450, Thecc1EG046052, Thecc1EG016019, Thecc1EG037168, Thecc1EG004757, Thecc1EG015924, Thecc1EG011574, Thecc1EG040796, Thecc1EG038300, Thecc1EG030376, Thecc1EG001533, Thecc1EG005723,
Thecc1EG022153, Thecc1EG024694, Thecc1EG015246, Thecc1EG026531, Thecc1EG007276, Thecc1EG011600, Thecc1EG011741, Thecc1EG001476, Thecc1EG017481, Thecc1EG041417, Thecc1EG000672, Thecc1EG040398, Thecc1EG026451, Thecc1EG018978, Thecc1EG014657, Thecc1EG016424, Thecc1EG042894, Thecc1EG029778, Thecc1EG005351, Thecc1EG026119, Thecc1EG034314, Thecc1EG016695, Thecc1EG025587, Thecc1EG011604, Thecc1EG020097,
Thecc1EG026589, Thecc1EG004971, Thecc1EG022057, Thecc1EG033480, Thecc1EG008954, Thecc1EG021433, Thecc1EG034912, Thecc1EG001144, Thecc1EG025567, Thecc1EG018160, Thecc1EG024565, Thecc1EG029602, Thecc1EG006514, Thecc1EG017128, Thecc1EG000783, Thecc1EG025118, Thecc1EG028696, Thecc1EG016478, Thecc1EG010433, Thecc1EG008820, Thecc1EG012200, Thecc1EG044549, Thecc1EG007025, Thecc1EG020539, Thecc1EG014780,
Thecc1EG045615, Thecc1EG029255, Thecc1EG004515, Thecc1EG020257, Thecc1EG014786, Thecc1EG029870, Thecc1EG000476, Thecc1EG042157, Thecc1EG033561, Thecc1EG010411, Thecc1EG025561, Thecc1EG011862, Thecc1EG016653, Thecc1EG001180, Thecc1EG024623, Thecc1EG038264, Thecc1EG027865, Thecc1EG025730, Thecc1EG020228, Thecc1EG008139, Thecc1EG037798, Thecc1EG012028, Thecc1EG043714, Thecc1EG005668, Thecc1EG024890,
Thecc1EG036183, Thecc1EG046152, Thecc1EG020780, Thecc1EG027427, Thecc1EG007897, Thecc1EG002667, Thecc1EG045596, Thecc1EG042490, Thecc1EG044552, Thecc1EG029559, Thecc1EG041906, Thecc1EG030869, Thecc1EG031428, Thecc1EG001291, Thecc1EG005661, Thecc1EG030650, Thecc1EG011413, Thecc1EG014170, Thecc1EG001499, Thecc1EG041319, Thecc1EG029631, Thecc1EG027083, Thecc1EG036975, Thecc1EG043036, Thecc1EG010843,
Thecc1EG043032, Thecc1EG032329, Thecc1EG006622, Thecc1EG022455, Thecc1EG020368, Thecc1EG006018, Thecc1EG005111, Thecc1EG002243, Thecc1EG008923, Thecc1EG019519, Thecc1EG037742, Thecc1EG032445, Thecc1EG041132, Thecc1EG004421, Thecc1EG004564, Thecc1EG026261, Thecc1EG040701, Thecc1EG009035, Thecc1EG038440, Thecc1EG046056, Thecc1EG027118, Thecc1EG025537, Thecc1EG033914, Thecc1EG020401, Thecc1EG030880,
Thecc1EG026774, Thecc1EG036498, Thecc1EG026445, Thecc1EG025745, Thecc1EG033932, Thecc1EG036255, Thecc1EG029696, Thecc1EG020632, Thecc1EG025229, Thecc1EG017687, Thecc1EG014882, Thecc1EG043725, Thecc1EG017499, Thecc1EG002756, Thecc1EG014293, Thecc1EG041010, Thecc1EG033972, Thecc1EG014643, Thecc1EG014697, Thecc1EG035101, Thecc1EG015776, Thecc1EG014988, Thecc1EG005096, Thecc1EG015959, Thecc1EG007570,
Thecc1EG010810, Thecc1EG007353, Thecc1EG001925, Thecc1EG045270, Thecc1EG012214, Thecc1EG039118, Thecc1EG030460, Thecc1EG030406, Thecc1EG042286, Thecc1EG041961, Thecc1EG012252, Thecc1EG025708, Thecc1EG028773, Thecc1EG025163, Thecc1EG013997, Thecc1EG016097, Thecc1EG020049, Thecc1EG046771, Thecc1EG007513, Thecc1EG033943, Thecc1EG030916, Thecc1EG029844, Thecc1EG030935, Thecc1EG019362, Thecc1EG035010,
Thecc1EG046932, Thecc1EG030019, Thecc1EG016124, Thecc1EG036911, Thecc1EG017281, Thecc1EG041819, Thecc1EG015753, Thecc1EG020468, Thecc1EG036865, Thecc1EG035331, Thecc1EG041605, Thecc1EG002654, Thecc1EG020712, Thecc1EG006113, Thecc1EG045196, Thecc1EG024468, Thecc1EG038849, Thecc1EG014781, Thecc1EG022300, Thecc1EG039591, Thecc1EG039421, Thecc1EG033458, Thecc1EG025924, Thecc1EG041359, Thecc1EG007573,
Thecc1EG046855, Thecc1EG015660, Thecc1EG006682, Thecc1EG012188, Thecc1EG014856, Thecc1EG007364, Thecc1EG028743, Thecc1EG029295, Thecc1EG020609, Thecc1EG033401, Thecc1EG045367, Thecc1EG015066, Thecc1EG018735, Thecc1EG042980, Thecc1EG007010, Thecc1EG041052, Thecc1EG033832, Thecc1EG010702, Thecc1EG041623, Thecc1EG041788, Thecc1EG007947, Thecc1EG030345, Thecc1EG031310, Thecc1EG014005, Thecc1EG024941,
Thecc1EG032795, Thecc1EG030269, Thecc1EG029481, Thecc1EG001252, Thecc1EG004363, Thecc1EG041129, Thecc1EG035243, Thecc1EG011157, Thecc1EG011393, Thecc1EG032899, Thecc1EG000059, Thecc1EG026786, Thecc1EG017237, Thecc1EG006401, Thecc1EG041752, Thecc1EG017354, Thecc1EG029695, Thecc1EG045032, Thecc1EG001020, Thecc1EG037150, Thecc1EG007646, Thecc1EG012109, Thecc1EG004890, Thecc1EG025257, Thecc1EG045950,
Thecc1EG046380, Thecc1EG037537, Thecc1EG021350, Thecc1EG045547, Thecc1EG015369, Thecc1EG021033, Thecc1EG014665, Thecc1EG032110, Thecc1EG013964, Thecc1EG002003, Thecc1EG045522, Thecc1EG034333, Thecc1EG046984, Thecc1EG033951, Thecc1EG036974, Thecc1EG037274, Thecc1EG040267, Thecc1EG015018, Thecc1EG002453, Thecc1EG021095, Thecc1EG040847, Thecc1EG034351, Thecc1EG005014, Thecc1EG035711, Thecc1EG037473,
Thecc1EG000649, Thecc1EG041339, Thecc1EG046847, Thecc1EG045386, Thecc1EG037924, Thecc1EG002200, Thecc1EG015820, Thecc1EG018697, Thecc1EG034821, Thecc1EG012326, Thecc1EG026443, Thecc1EG006657, Thecc1EG031655, Thecc1EG025850, Thecc1EG026355, Thecc1EG011644, Thecc1EG027245, Thecc1EG030978, Thecc1EG031646, Thecc1EG021241, Thecc1EG042408, Thecc1EG001086, Thecc1EG005856, Thecc1EG017233, Thecc1EG037542,
Thecc1EG022362, Thecc1EG004463, Thecc1EG006855, Thecc1EG021226, Thecc1EG034517, Thecc1EG002619, Thecc1EG022157, Thecc1EG042749, Thecc1EG029432, Thecc1EG042052, Thecc1EG038498, Thecc1EG011824, Thecc1EG040676, Thecc1EG025558, Thecc1EG026616, Thecc1EG000809, Thecc1EG021745, Thecc1EG011326, Thecc1EG013887, Thecc1EG030139, Thecc1EG004237, Thecc1EG033998, Thecc1EG044753, Thecc1EG008059, Thecc1EG006631,
Thecc1EG037871, Thecc1EG020397, Thecc1EG037317, Thecc1EG032072, Thecc1EG020116, Thecc1EG042380, Thecc1EG016620, Thecc1EG037199, Thecc1EG024112, Thecc1EG032650, Thecc1EG000918, Thecc1EG019652, Thecc1EG028902, Thecc1EG034130, Thecc1EG016792, Thecc1EG013669, Thecc1EG034681, Thecc1EG038567, Thecc1EG004305, Thecc1EG025772, Thecc1EG002124, Thecc1EG024935, Thecc1EG021993, Thecc1EG010235, Thecc1EG021206,
Thecc1EG036030, Thecc1EG025358, Thecc1EG015812, Thecc1EG042897, Thecc1EG042326, Thecc1EG020361, Thecc1EG041994, Thecc1EG010408, Thecc1EG029350, Thecc1EG044063, Thecc1EG020994, Thecc1EG010430, Thecc1EG028828, Thecc1EG036537, Thecc1EG042189, Thecc1EG001544, Thecc1EG008336, Thecc1EG043157, Thecc1EG025509, Thecc1EG037956, Thecc1EG032945, Thecc1EG002969, Thecc1EG004130, Thecc1EG028861, Thecc1EG016273,
Thecc1EG020316, Thecc1EG026195, Thecc1EG006186, Thecc1EG026759, Thecc1EG031368, Thecc1EG025483, Thecc1EG001699, Thecc1EG010278, Thecc1EG018918, Thecc1EG001811, Thecc1EG030813, Thecc1EG038572, Thecc1EG000812, Thecc1EG027005, Thecc1EG040623, Thecc1EG042768, Thecc1EG031596, Thecc1EG001848, Thecc1EG038170, Thecc1EG042024, Thecc1EG046872, Thecc1EG019761, Thecc1EG007051, Thecc1EG042418, Thecc1EG000526,
Thecc1EG034524, Thecc1EG031798, Thecc1EG001403, Thecc1EG019357, Thecc1EG016311, Thecc1EG005373, Thecc1EG021428, Thecc1EG025198, Thecc1EG019122, Thecc1EG030680, Thecc1EG026662, Thecc1EG037149, Thecc1EG004261, Thecc1EG041840, Thecc1EG021538, Thecc1EG015386, Thecc1EG016587, Thecc1EG021948, Thecc1EG027266, Thecc1EG012134, Thecc1EG046827, Thecc1EG038426, Thecc1EG006340, Thecc1EG011505, Thecc1EG037877,
Thecc1EG033907, Thecc1EG016022, Thecc1EG020607, Thecc1EG007623, Thecc1EG042513, Thecc1EG042096, Thecc1EG030434, Thecc1EG001666, Thecc1EG006757, Thecc1EG046979, Thecc1EG025950, Thecc1EG009626, Thecc1EG007595, Thecc1EG006430, Thecc1EG037772, Thecc1EG014245, Thecc1EG046430, Thecc1EG040833, Thecc1EG007511, Thecc1EG046379, Thecc1EG019390, Thecc1EG005190, Thecc1EG012059, Thecc1EG026725, Thecc1EG005861,
Thecc1EG030972, Thecc1EG037245, Thecc1EG041506, Thecc1EG012850, Thecc1EG019511, Thecc1EG000625, Thecc1EG028961, Thecc1EG010056, Thecc1EG038457, Thecc1EG034069, Thecc1EG016198, Thecc1EG001671, Thecc1EG006575, Thecc1EG012060, Thecc1EG034231, Thecc1EG025738, Thecc1EG031134, Thecc1EG034818, Thecc1EG012007, Thecc1EG019177, Thecc1EG034814, Thecc1EG026592, Thecc1EG042471, Thecc1EG045601, Thecc1EG037944,
Thecc1EG001911, Thecc1EG019352, Thecc1EG019153, Thecc1EG001665, Thecc1EG004716, Thecc1EG020406, Thecc1EG043618, Thecc1EG012944, Thecc1EG038106, Thecc1EG016687, Thecc1EG020569, Thecc1EG035213, Thecc1EG042008, Thecc1EG008388, Thecc1EG033977, Thecc1EG002350, Thecc1EG004948, Thecc1EG024555, Thecc1EG029483, Thecc1EG007084, Thecc1EG011307, Thecc1EG004626, Thecc1EG020519, Thecc1EG026432, Thecc1EG008939,
Thecc1EG021627, Thecc1EG014021, Thecc1EG018181, Thecc1EG015207, Thecc1EG019932, Thecc1EG015342, Thecc1EG034384, Thecc1EG041137, Thecc1EG034743, Thecc1EG021420, Thecc1EG005229, Thecc1EG025496, Thecc1EG011244, Thecc1EG029266, Thecc1EG040705, Thecc1EG042707, Thecc1EG003800, Thecc1EG008658, Thecc1EG019186, Thecc1EG018125, Thecc1EG022506, Thecc1EG028906, Thecc1EG014674, Thecc1EG028083, Thecc1EG045383,
Thecc1EG042411, Thecc1EG034847, Thecc1EG034579, Thecc1EG037029, Thecc1EG035672, Thecc1EG005456, Thecc1EG011795, Thecc1EG010085, Thecc1EG007137, Thecc1EG019278, Thecc1EG027086, Thecc1EG020437, Thecc1EG004075, Thecc1EG019445, Thecc1EG002929, Thecc1EG025777, Thecc1EG000735, Thecc1EG022352, Thecc1EG031301, Thecc1EG028021, Thecc1EG005125, Thecc1EG028337, Thecc1EG022493, Thecc1EG016237, Thecc1EG041486,
Thecc1EG010805, Thecc1EG042528, Thecc1EG011418, Thecc1EG028856, Thecc1EG015527, Thecc1EG011632, Thecc1EG017656, Thecc1EG029628, Thecc1EG041935, Thecc1EG005566, Thecc1EG039448, Thecc1EG001496, Thecc1EG035207, Thecc1EG046237, Thecc1EG019725, Thecc1EG032358, Thecc1EG031722, Thecc1EG011181, Thecc1EG045471, Thecc1EG022269, Thecc1EG010831, Thecc1EG000972, Thecc1EG026469, Thecc1EG043265, Thecc1EG034338,
Thecc1EG037196, Thecc1EG006319, Thecc1EG037573, Thecc1EG034772, Thecc1EG016085, Thecc1EG038427, Thecc1EG031229, Thecc1EG016585, Thecc1EG031494, Thecc1EG035155, Thecc1EG041654, Thecc1EG041580, Thecc1EG035565, Thecc1EG025979, Thecc1EG046789, Thecc1EG037427, Thecc1EG019394, Thecc1EG015928, Thecc1EG025925, Thecc1EG000665, Thecc1EG003145, Thecc1EG044695, Thecc1EG000703, Thecc1EG026475, Thecc1EG000322,
Thecc1EG021199, Thecc1EG012053, Thecc1EG039821, Thecc1EG028663, Thecc1EG038852, Thecc1EG015653, Thecc1EG034994, Thecc1EG006185, Thecc1EG004577, Thecc1EG021827, Thecc1EG039178, Thecc1EG030702, Thecc1EG002258, Thecc1EG005322, Thecc1EG041641, Thecc1EG029331, Thecc1EG040712, Thecc1EG025570, Thecc1EG027382, Thecc1EG038308, Thecc1EG038409, Thecc1EG016468, Thecc1EG033868, Thecc1EG036311, Thecc1EG037576,
Thecc1EG024710, Thecc1EG035278, Thecc1EG038368, Thecc1EG042210, Thecc1EG026025, Thecc1EG002718, Thecc1EG041560, Thecc1EG036925, Thecc1EG011138, Thecc1EG006024, Thecc1EG021537, Thecc1EG000868, Thecc1EG039594, Thecc1EG000287, Thecc1EG029119, Thecc1EG026021, Thecc1EG034109, Thecc1EG041800, Thecc1EG041749, Thecc1EG015979, Thecc1EG002874, Thecc1EG007918, Thecc1EG006486, Thecc1EG005304, Thecc1EG033746,
Thecc1EG015028, Thecc1EG005082, Thecc1EG041448, Thecc1EG027779, Thecc1EG022797, Thecc1EG018805, Thecc1EG012009, Thecc1EG020852, Thecc1EG043066, Thecc1EG007053, Thecc1EG020567, Thecc1EG040049, Thecc1EG034257, Thecc1EG002007, Thecc1EG003907, Thecc1EG034334, Thecc1EG024161, Thecc1EG022109, Thecc1EG014060, Thecc1EG030853, Thecc1EG046898, Thecc1EG041163, Thecc1EG016383, Thecc1EG006820, Thecc1EG033486,
Thecc1EG007832, Thecc1EG040492, Thecc1EG043164, Thecc1EG015923, Thecc1EG015491, Thecc1EG020178, Thecc1EG004744, Thecc1EG018501, Thecc1EG030382, Thecc1EG014494, Thecc1EG002459, Thecc1EG020354, Thecc1EG011212, Thecc1EG037861, Thecc1EG027084, Thecc1EG025160, Thecc1EG006025, Thecc1EG029512, Thecc1EG007004, Thecc1EG007003, Thecc1EG024477, Thecc1EG015568, Thecc1EG030664, Thecc1EG026490, Thecc1EG014909,
Thecc1EG005818, Thecc1EG005777, Thecc1EG036999, Thecc1EG002916, Thecc1EG038179, Thecc1EG013435, Thecc1EG007644, Thecc1EG045256, Thecc1EG007977, Thecc1EG022104, Thecc1EG008492, Thecc1EG007016, Thecc1EG031608, Thecc1EG034871, Thecc1EG021198, Thecc1EG028393, Thecc1EG026454, Thecc1EG046682, Thecc1EG003153, Thecc1EG038329, Thecc1EG043187, Thecc1EG032086, Thecc1EG011246, Thecc1EG029839, Thecc1EG008721,
Thecc1EG023758, Thecc1EG043661, Thecc1EG007690, Thecc1EG034563, Thecc1EG029643, Thecc1EG000274, Thecc1EG040041, Thecc1EG021189, Thecc1EG003549, Thecc1EG015490, Thecc1EG038088, Thecc1EG004024, Thecc1EG039316, Thecc1EG038487, Thecc1EG014907, Thecc1EG030637, Thecc1EG001695, Thecc1EG013372, Thecc1EG032886, Thecc1EG037247, Thecc1EG021801, Thecc1EG045230, Thecc1EG034598, Thecc1EG035065, Thecc1EG015621,
Thecc1EG006465, Thecc1EG001045, Thecc1EG006783, Thecc1EG006600, Thecc1EG011067, Thecc1EG029392, Thecc1EG034933, Thecc1EG018350, Thecc1EG037770, Thecc1EG006583, Thecc1EG016982, Thecc1EG029658, Thecc1EG031708, Thecc1EG011012, Thecc1EG034648, Thecc1EG029511, Thecc1EG000788, Thecc1EG016005, Thecc1EG042613, Thecc1EG024515, Thecc1EG032275, Thecc1EG042307, Thecc1EG016760, Thecc1EG047032, Thecc1EG016477,
Thecc1EG011009, Thecc1EG036472, Thecc1EG008435, Thecc1EG018573, Thecc1EG010416, Thecc1EG026402, Thecc1EG001997, Thecc1EG014820, Thecc1EG005293, Thecc1EG013992, Thecc1EG042207, Thecc1EG010298, Thecc1EG015399, Thecc1EG022025, Thecc1EG030987, Thecc1EG024455, Thecc1EG005833, Thecc1EG022394, Thecc1EG019062, Thecc1EG005420, Thecc1EG000166, Thecc1EG005033, Thecc1EG037894, Thecc1EG024584, Thecc1EG003365,
Thecc1EG026808, Thecc1EG000867, Thecc1EG005170, Thecc1EG042491, Thecc1EG007777, Thecc1EG019487, Thecc1EG013937, Thecc1EG000035, Thecc1EG042538, Thecc1EG018676, Thecc1EG011695, Thecc1EG000914, Thecc1EG005314, Thecc1EG041465, Thecc1EG046793, Thecc1EG032419, Thecc1EG042232, Thecc1EG002879, Thecc1EG005600, Thecc1EG027599, Thecc1EG024843, Thecc1EG012322, Thecc1EG005899, Thecc1EG021152, Thecc1EG030416,
Thecc1EG019607, Thecc1EG026815, Thecc1EG014676, Thecc1EG014553, Thecc1EG033195, Thecc1EG026826, Thecc1EG015093, Thecc1EG030003, Thecc1EG030476, Thecc1EG030417, Thecc1EG036795, Thecc1EG023746, Thecc1EG004923, Thecc1EG037366, Thecc1EG040140, Thecc1EG004888, Thecc1EG041547, Thecc1EG016314, Thecc1EG019824, Thecc1EG029590, Thecc1EG025626, Thecc1EG031174, Thecc1EG019682, Thecc1EG020169, Thecc1EG016889,
Thecc1EG042342, Thecc1EG007031, Thecc1EG001810, Thecc1EG029947, Thecc1EG011848, Thecc1EG005650, Thecc1EG014640, Thecc1EG011973, Thecc1EG000642, Thecc1EG001446, Thecc1EG022611, Thecc1EG020219, Thecc1EG015675, Thecc1EG012579, Thecc1EG027838, Thecc1EG043271, Thecc1EG045568, Thecc1EG046674, Thecc1EG021076, Thecc1EG043647, Thecc1EG029286, Thecc1EG028433, Thecc1EG006436, Thecc1EG020937, Thecc1EG017449,
Thecc1EG037815, Thecc1EG036766, Thecc1EG032932, Thecc1EG019977, Thecc1EG030526, Thecc1EG042913, Thecc1EG024539, Thecc1EG017432, Thecc1EG029304, Thecc1EG035120, Thecc1EG040835, Thecc1EG040876, Thecc1EG018774, Thecc1EG022051, Thecc1EG008385, Thecc1EG001821, Thecc1EG008843, Thecc1EG000577, Thecc1EG019296, Thecc1EG001261, Thecc1EG012750, Thecc1EG038370, Thecc1EG012126, Thecc1EG018742, Thecc1EG000246,
Thecc1EG042493, Thecc1EG015743, Thecc1EG031868, Thecc1EG039439, Thecc1EG032583, Thecc1EG037055, Thecc1EG035691, Thecc1EG046405, Thecc1EG021551, Thecc1EG014858, Thecc1EG000140, Thecc1EG041151, Thecc1EG038119, Thecc1EG029074, Thecc1EG015730, Thecc1EG000860, Thecc1EG029677, Thecc1EG046914, Thecc1EG044690, Thecc1EG026144, Thecc1EG015616, Thecc1EG026532, Thecc1EG005629, Thecc1EG015802, Thecc1EG020914,
Thecc1EG016605, Thecc1EG021386, Thecc1EG024110, Thecc1EG003170, Thecc1EG045518, Thecc1EG024993, Thecc1EG005713, Thecc1EG025571, Thecc1EG037373, Thecc1EG000932, Thecc1EG006882, Thecc1EG036900, Thecc1EG024996, Thecc1EG003635, Thecc1EG006180, Thecc1EG029112, Thecc1EG016393, Thecc1EG018761, Thecc1EG019384, Thecc1EG027401, Thecc1EG037837, Thecc1EG025756, Thecc1EG034368, Thecc1EG030811, Thecc1EG013012,
Thecc1EG010400, Thecc1EG004711, Thecc1EG031642, Thecc1EG020594, Thecc1EG025762, Thecc1EG038439, Thecc1EG004942, Thecc1EG011264, Thecc1EG001934, Thecc1EG038029, Thecc1EG022047, Thecc1EG036862, Thecc1EG034733, Thecc1EG007118, Thecc1EG000670, Thecc1EG000801, Thecc1EG029211, Thecc1EG043113, Thecc1EG024052, Thecc1EG011386, Thecc1EG003963, Thecc1EG028711, Thecc1EG004534, Thecc1EG016967, Thecc1EG010419,
Thecc1EG044911, Thecc1EG042211, Thecc1EG010281, Thecc1EG008093, Thecc1EG005395, Thecc1EG045715, Thecc1EG030718, Thecc1EG033578, Thecc1EG037687, Thecc1EG011279, Thecc1EG041153, Thecc1EG006969, Thecc1EG024783, Thecc1EG002749, Thecc1EG036363, Thecc1EG044395, Thecc1EG042422, Thecc1EG023033, Thecc1EG044843, Thecc1EG030527, Thecc1EG008816, Thecc1EG037296, Thecc1EG015749, Thecc1EG000917, Thecc1EG026398,
Thecc1EG037288, Thecc1EG036166, Thecc1EG000227, Thecc1EG006655, Thecc1EG035616, Thecc1EG019787, Thecc1EG009211, Thecc1EG019649, Thecc1EG007331, Thecc1EG038002, Thecc1EG032532, Thecc1EG000200, Thecc1EG037060, Thecc1EG031904, Thecc1EG011966, Thecc1EG016624, Thecc1EG040348, Thecc1EG036284, Thecc1EG007365, Thecc1EG024949, Thecc1EG013959, Thecc1EG020415, Thecc1EG042713, Thecc1EG023799, Thecc1EG020334,
Thecc1EG036692, Thecc1EG000235, Thecc1EG024688, Thecc1EG046918, Thecc1EG036748, Thecc1EG031764, Thecc1EG036421, Thecc1EG038180, Thecc1EG020947, Thecc1EG027700, Thecc1EG002949, Thecc1EG020391, Thecc1EG041984, Thecc1EG037488, Thecc1EG006840, Thecc1EG010409, Thecc1EG013821, Thecc1EG011367
